L-arginine degradation via ADI pathway in Dethiosulfovibrio peptidovorans DSM 11002

Class: Amino-acid degradation. Proteins placed by automatic annotation (unreviewed entries).

Sub-pathway: carbamoyl phosphate from L-arginine
Step 1 of 2: arginine deiminase (EC 3.5.3.6). Genes: arcA (Dpep_0697, D2Z5H8)
  L-arginine + H2O = L-citrulline + NH4(+) [RHEA:19597]
